Polypeptide chain elongation in Longispora fulva

Class: Protein biosynthesis. Proteins placed by automatic annotation (unreviewed entries).

Other members. Genes: efp (IW245_008011, A0A8J7GQZ2)
